Organism: Gossypium hirsutum
Source: MapMan bin assignment (PLAZA 5.0)

Receptor protein (5):
Gohir.A09G076800, Gohir.A10G045900, Gohir.D09G007500, Gohir.D09G076700, Gohir.D10G047100

Receptor protein (2):
Gohir.A08G245500, Gohir.D08G266500

MapMan bin: Phytohormone action > salicylic acid > perception and signal transduction
Identifier: 11.8.2
Parent bin: Phytohormone action > salicylic acid
Child terms with annotated genes: Phytohormone action > salicylic acid > perception and signal transduction > receptor protein (NPR3/4) (5); Phytohormone action > salicylic acid > perception and signal transduction > receptor protein (NPR1) (2)
